Organism: Oryza brachyantha
Source: MapMan bin assignment (PLAZA 5.0)

Genes assigned to this bin (1):
- LOC102703154 (eukaryotic translation initiation factor 3 subunit A)

MapMan bin: Protein biosynthesis > translation initiation > Pre-Initiation Complex (PIC) module > eIF3 mRNA-to-PIC binding complex > component eIF3a
Identifier: 17.4.1.3.1
Parent bin: Protein biosynthesis > translation initiation > Pre-Initiation Complex (PIC) module > eIF3 mRNA-to-PIC binding complex
